Organism: Kineococcus rhizosphaerae. Proteins placed by automatic annotation (unreviewed entries).

Sub-pathway: dimethylallyl diphosphate from (2E)-4-hydroxy-3-methylbutenyl diphosphate
Step 1 of 1: 4-hydroxy-3-methylbut-2-enyl diphosphate reductase (EC 1.17.7.4). Genes: ispH (CLV37_105113, A0A2T0R482)
  dimethylallyl diphosphate + 2 oxidized [2Fe-2S]-[ferredoxin] + H2O = (2E)-4-hydroxy-3-methylbut-2-enyl diphosphate + 2 reduced [2Fe-2S]-[ferredoxin] + 2 H(+) [RHEA:24825]
  isopentenyl diphosphate + 2 oxidized [2Fe-2S]-[ferredoxin] + H2O = (2E)-4-hydroxy-3-methylbut-2-enyl diphosphate + 2 reduced [2Fe-2S]-[ferredoxin] + 2 H(+) [RHEA:24488]

Sub-pathway: dimethylallyl diphosphate from isopentenyl diphosphate
Step 1 of 1: isopentenyl-diphosphate Delta-isomerase (EC 5.3.3.2). Genes: idi (CLV37_10881, A0A2T0R1I3)
  isopentenyl diphosphate = dimethylallyl diphosphate [RHEA:23284]

Pathway: dimethylallyl diphosphate biosynthesis (isoprenoid biosynthesis) in Kineococcus rhizosphaerae.
